Organism: Enterovibrio nigricans DSM 22720. Proteins placed by automatic annotation (unreviewed entries).

Member: preQ1 synthase (EC 1.7.1.13). Genes: queF (SAMN02745132_01340, A0A1T4UBX6)
  7-aminomethyl-7-carbaguanine + 2 NADP(+) = 7-cyano-7-carbaguanine + 2 NADPH + 3 H(+) [RHEA:13409]
Member: tRNA-guanosine(34) preQ1 transglycosylase (EC 2.4.2.29). Genes: tgt (SAMN02745132_02320, A0A1T4URH7)
  7-aminomethyl-7-carbaguanine + guanosine(34) in tRNA = 7-aminomethyl-7-carbaguanosine(34) in tRNA + guanine [RHEA:24104]
Member: S-adenosylmethionine:tRNA ribosyltransferase-isomerase (EC 2.4.99.17). Genes: queA (SAMN02745132_02321, A0A1T4US91)
  7-aminomethyl-7-carbaguanosine(34) in tRNA + S-adenosyl-L-methionine = epoxyqueuosine(34) in tRNA + adenine + L-methionine + 2 H(+) [RHEA:32155]
Member: epoxyqueuosine reductase (EC 1.17.99.6). Genes: queG (SAMN02745132_02462, A0A1T4UT23)
  epoxyqueuosine(34) in tRNA + AH2 = queuosine(34) in tRNA + A + H2O [RHEA:32159]

Pathway: tRNA-queuosine biosynthesis (trna modification) in Enterovibrio nigricans DSM 22720.
